Protein homeostasis > ubiquitin-proteasome system > 26S proteasome > 19S regulatory particle > ATPase components > regulatory component RPT1
Oryza sativa ssp. indica, MapMan bin assignment (PLAZA 5.0)

Identifier: 19.2.5.2.1.1
Parent bin: Protein homeostasis > ubiquitin-proteasome system > 26S proteasome > 19S regulatory particle > ATPase components

Genes assigned to this bin (2):
- OsR498G0204898000.01
- OsR498G0611759900.01
